A KEGG organism pathway
Organism: Musicola paradisiaca (Prokaryotes > Bacteria > Enterobacteria > Musicola)
The steps and any description are KEGG's general ones. This genome's genes are matched to them by orthology.

[Interactions and regulation (reference wiring, genes placed by orthology)]
- Orthophosphate is linked to Dd703_2914 [phoR] (relation type not given).
- Dd703_2914 [phoR] activates Dd703_2915 [phoB] by phosphorylation.
- Dd703_2915 [phoB] induces expression of Dd703_3809 [ALP].
- Magnesium cation is linked to Dd703_2067 [phoQ] (relation type not given).
- Dd703_2067 [phoQ] activates Dd703_2066 [phoP] by phosphorylation.
- Polymyxin B is linked to Dd703_2067 [phoQ] (relation type not given).
- Potassium cation is linked to Dd703_0325 [envZ] (relation type not given).
- Dd703_0325 [envZ] activates Dd703_0324 [ompR] by phosphorylation.
- Dd703_0324 [ompR] induces expression of Dd703_1636 [ompF]/Dd703_1637 [ompF].
- Dd703_1753 [rstB] activates Dd703_1754 [rstA] by phosphorylation.
- Dd703_3851 [cpxA] activates Dd703_3850 [cpxR] by phosphorylation.
- Dd703_3850 [cpxR] induces expression of Dd703_2805 [degP] and Dd703_3389 [mzrA].
- Dd703_3389 [mzrA] activates Dd703_0325 [envZ].
- Fe3+ is linked to Dd703_0391 [basS] (relation type not given).
- Dd703_0391 [basS] activates Dd703_0392 [basR] by phosphorylation.
- Dd703_0392 [basR] induces expression of Dd703_4015 [arnB].
- Copper is linked to Dd703_3721 [cusS] (relation type not given).
- Dd703_3721 [cusS] activates Dd703_3722 [cusR] by phosphorylation.
- Dd703_3722 [cusR] induces expression of Dd703_1167 [cusC], Dd703_1168 [cusF], Dd703_1166 [cusB] and Dd703_1165 [cusA].
- Dd703_2706 [baeS] activates Dd703_2707 [baeR] by phosphorylation.
- Dd703_2707 [baeR] induces expression of Dd703_2705 [mdtD].
- Dd703_2707 [baeR] represses expression of Dd703_2702 [mdtA], Dd703_2703 [mdtB] and Dd703_2704 [mdtC].
- Potassium cation activates Dd703_1127 [kdpD].
- Dd703_1127 [kdpD] activates Dd703_1126 [kdpE] by phosphorylation.

[Genes]
- Dd703_2914: PAS/PAC sensor signal transduction histidine kinase [K07636; EC 2.7.13.3]
- Dd703_2915: two component transcriptional regulator PhoB, winged helix family [K07657]
- Dd703_3809: Alkaline phosphatase [K01077; EC 3.1.3.1]
- Dd703_2913: phosphate binding protein [K02040]
- Dd703_3999: phosphate ABC transporter, periplasmic phosphate-binding protein [K02040]
- Dd703_2067: histidine kinase [K07637; EC 2.7.13.3]
- Dd703_2066: two component transcriptional regulator, winged helix family [K07660]
- Dd703_0325: histidine kinase [K07638; EC 2.7.13.3]
- Dd703_0324: two component transcriptional regulator, winged helix family [K07659]
- Dd703_1636: porin Gram-negative type [K09476]
- Dd703_1637: porin Gram-negative type [K09476]
- Dd703_3851: histidine kinase [K07640; EC 2.7.13.3]
- Dd703_3850: two component transcriptional regulator, winged helix family [K07662]
- Dd703_3389: conserved hypothetical protein [K25864]
- Dd703_1753: histidine kinase [K07639; EC 2.7.13.3]
- Dd703_1754: two component transcriptional regulator, winged helix family [K07661]
- Dd703_2805: protease Do [K04771; EC 3.4.21.107]
- Dd703_2706: histidine kinase [K07642; EC 2.7.13.3]
- Dd703_2707: two component transcriptional regulator, winged helix family [K07664]
- Dd703_2702: efflux transporter, RND family, MFP subunit [K07799]
- Dd703_2703: acriflavin resistance protein [K07788]
- Dd703_2704: acriflavin resistance protein [K07789]
- Dd703_2705: major facilitator superfamily MFS_1 [K18326]
- Dd703_0391: histidine kinase [K07643; EC 2.7.13.3]
- Dd703_0392: two component transcriptional regulator, winged helix family [K07771]
- Dd703_4015: DegT/DnrJ/EryC1/StrS aminotransferase [K07806; EC 2.6.1.87]
- Dd703_3721: heavy metal sensor signal transduction histidine kinase [K07644; EC 2.7.13.3]
- Dd703_3722: two component heavy metal response transcriptional regulator, winged helix family [K07665]
- Dd703_1167: outer membrane efflux protein [K07796]
- Dd703_1168: hypothetical protein [K07810]
- Dd703_1166: efflux transporter, RND family, MFP subunit [K07798]
- Dd703_1165: heavy metal efflux pump, CzcA family [K07787]
- Dd703_1508: flagellar transcriptional activator [K02403]
- Dd703_1509: flagellar transcriptional activator FlhC [K02402]
- Dd703_1554: flagellin domain protein [K02406]
- Dd703_1558: RNA polymerase, sigma 28 subunit, FliA/WhiG [K02405]
- Dd703_1510: flagellar motor protein MotA [K02556]
- Dd703_1127: Osmosensitive K channel His kinase sensor [K07646; EC 2.7.13.3]
- Dd703_1126: two component transcriptional regulator, winged helix family [K07667]
- Dd703_1130: potassium-transporting ATPase,
- Dd703_1129: K+-transporting ATPase,
- Dd703_1128: potassium-transporting ATPase,

The pathway described above: Two-component system - Musicola paradisiaca
KEGG pathway dda02020
Class: Environmental Information Processing > Signal transduction

Two-component signal transduction systems enable bacteria to sense, respond, and adapt to changes in their environment or in their intracellular state. Each two-component system consists of a sensor protein-histidine kinase (HK) and a response regulator (RR). In the prototypical two-component pathway, the sensor HK phosphorylates its own conserved His residue in response to a signal(s) in the environment. Subsequently, the phosphoryl group of HK is transferred onto a specific Asp residue on the RR. The activated RR can then effect changes in cellular physiology, often by regulating gene expression. Two-component pathways thus often enable cells to sense and respond to stimuli by inducing changes in transcription.
